Pathway: Sesquiterpenoid and triterpenoid biosynthesis - Rosa chinensis (China rose)
KEGG pathway rcn00909
Organism: Rosa chinensis (China rose) (Eukaryotes > Plants > Eudicots > Rose family)
Derived from the reference map by orthology, which does not show that the pathway is active here.
Class: Metabolism > Metabolism of terpenoids and polyketides

Sesquiterpenoids (C15 terpenoids) are a group of terpenoids consisting of three isoprene units. They are derive from farnesyl diphosphate (FPP) and can be cyclized to produce various skeletal structures. Sesquiterpenoid biosynthesis begins with the loss of diphosphate from FPP under the action of sesquiterpene synthesis enzymes, generating an allylic cation that is highly susceptible to intramolecular attacks. Cyclization of the farnesyl cation may take place onto either of the remaining double bonds with the result that 6-, 10-, or 11-membered rings may be formed. Many sesquiterpenoids have been isolated from plants, fungi, marine organisms, and Streptomyces species. This map shows a few examples of acyclic and cyclic sesquiterpenoids.

Reactions
* trans,trans-Farnesyl diphosphate => Presqualene diphosphate. 2 trans,trans-Farnesyl diphosphate <=> Diphosphate + Presqualene diphosphate (R00702, EC 2.5.1.21). Catalysed by farnesyl-diphosphate farnesyltransferase: 112169992.
* Presqualene diphosphate => Squalene. Presqualene diphosphate + NADPH + H+ <=> Diphosphate + Squalene + NADP+ (R02872, EC 2.5.1.21). Catalysed by farnesyl-diphosphate farnesyltransferase: 112169992.
* Squalene => (S)-2,3-Epoxysqualene. Squalene + Oxygen + [Reduced NADPH---hemoprotein reductase] <=> (S)-2,3-Epoxysqualene + [Oxidized NADPH---hemoprotein reductase] + H2O (R02874, EC 1.14.14.17). Catalysed by squalene monooxygenase: 112169211, 112172133, 112172174, 112172593, 112173431, 112174075, 112174507, 112175399, 112183737, 112192799, 112192807, 112197445, 112199387, 112199392, 112200311, 112200467.
* (S)-2,3-Epoxysqualene <=> Lupeol (R06466, EC 5.4.99.41). Catalysed by lupeol synthase: 112197150, 112198241.
* (S)-2,3-Epoxysqualene <=> beta-Amyrin (R06469, EC 5.4.99.39). Catalysed by beta-amyrin synthase: 112186812, 112187619, 112188240, 112188242, 112188482, 112197596.
* trans,trans-Farnesyl diphosphate => (-)-Germacrene D. trans,trans-Farnesyl diphosphate <=> (-)-Germacrene D + Diphosphate (R07648, EC 4.2.3.75). Catalysed by (-)-germacrene D synthase: 112164470, 112166504, 112167094, 112167493, 112167522, 112167657, 112168229, 112169075, 112169351, 112169746, 112169799, 112170354, 112171168, 112177729, 112178110, 112180170, 112181985, 112182152, 112182576, 112182805, 112187154, 112191281, 112191374, 112192946, 112193616, 112194272, 112194996, 112199362, 112201756, 112202444, 112202768, 112203648.
* trans,trans-Farnesyl diphosphate => Nerolidol. trans,trans-Farnesyl diphosphate + H2O <=> Nerolidol + Diphosphate (R08374, EC 4.2.3.48). Catalysed by (3S,6E)-nerolidol synthase: 112165597, 112166460, 112202907.
* trans,trans-Farnesyl diphosphate => alpha-Farnesene. trans,trans-Farnesyl diphosphate <=> alpha-Farnesene + Diphosphate (R08696, EC 4.2.3.46). Catalysed by alpha-farnesene synthase: 112202294, 112203530.
* (2E,6E)-Farnesol => 2-trans,6-trans-Farnesal. (2E,6E)-Farnesol + NAD+ <=> 2-trans,6-trans-Farnesal + NADH + H+ (R10412, EC 1.1.1.354). Catalysed by NAD+-dependent farnesol dehydrogenase: 112174260, 112174457.
